Dimethylallyl diphosphate biosynthesis in Haemonchus placei

Class: Isoprenoid biosynthesis. Proteins placed by automatic annotation (unreviewed entries).

Sub-pathway: dimethylallyl diphosphate from isopentenyl diphosphate
Step 1 of 1: isopentenyl-diphosphate Delta-isomerase (EC 5.3.3.2). Genes: HPLM_LOCUS13405 (A0A0N4WPU2)
  isopentenyl diphosphate = dimethylallyl diphosphate [RHEA:23284]
